Organism: Sorghum bicolor
Source: MapMan bin assignment (PLAZA 5.0)

Genes assigned to this bin (1):
- LOC8072310 (galacturonokinase)

MapMan bin: Carbohydrate metabolism > nucleotide sugar biosynthesis > UDP-D-galacturonic acid biosynthesis > salvage biosynthesis > galacturonokinase
Identifier: 3.13.4.2.1
Parent bin: Carbohydrate metabolism > nucleotide sugar biosynthesis > UDP-D-galacturonic acid biosynthesis > salvage biosynthesis
